One subsystem of EMBL GEMs Lentibacillus amyloliquefaciens LAM0015, a genome-scale metabolic model of Lentibacillus amyloliquefaciens LAM0015: 13 reactions and 8 genes.
The model file names no subsystems; reactions are grouped by the subsystem or pathway that their identifiers have in BiGG, VMH, KEGG or MetaCyc, so a group may be only a fragment of its pathway.

1. 3  nucleotidase  3  AMP, EC 3.1.3.6
   H2O + 3'-AMP → Adenosine + Phosphate  (cytosol)
   Genes: WP_082684179.1

2. 3  nucleotidase  3  UMP, EC 3.1.3.6
   H2O + 3'-UMP → Phosphate + Uridine  (cytosol)
   Genes: WP_082684179.1

3. 3  nucleotidase  3  cMP, EC 3.1.3.6
   H2O + 3'-cmp → Cytidine + Phosphate  (cytosol)
   Genes: WP_082684179.1

4. 3  nucleotidase  guanosine 3  phosphate, EC 3.1.3.6
   H2O + 3'-GMP → Guanosine + Phosphate  (cytosol)
   Genes: WP_082684179.1

5. Deoxycytidine kinase, EC 2.7.1.145, 2.7.1.213, 2.7.1.74
   ATP + Deoxycytidine → ADP + DCMP + H+  (cytosol)
   Genes: WP_068446365.1

6. Deoxyinosine kinase
   ATP + Deoxyinosine → ADP + DIMP  (cytosol)
   Genes: WP_068446362.1

7. NAD kinase  GTP, EC 2.7.1.23
   GTP + NAD+ → GDP + H+ + NADP+  (cytosol)
   Genes: WP_068444563.1

8. NAD kinase  dATP, EC 2.7.1.23
   DATP + NAD+ → DADP + H+ + NADP+  (cytosol)
   Genes: WP_068444563.1

9. NAD kinase  dGTP, EC 2.7.1.23
   DGTP + NAD+ → DGDP + H+ + NADP+  (cytosol)
   Genes: WP_068444563.1

10. NAD kinase  dCTP, EC 2.7.1.23
   DCTP + NAD+ → DCDP + H+ + NADP+  (cytosol)
   Genes: WP_068444563.1

11. NAD kinase  dTTP, EC 2.7.1.23
   DTTP + NAD+ → DTDP + H+ + NADP+  (cytosol)
   Genes: WP_068444563.1

12. Phosphoribosylformylglycinamidine synthase, EC 6.3.5.3
   ATP + N2-Formyl-N1-(5-phospho-D-ribosyl)glycinamide + L-Glutamine + H2O → ADP + 2-(Formamido)-N1-(5-phospho-D-ribosyl)acetamidine + L-Glutamate + 2 H+ + Phosphate  (cytosol)
   Genes: WP_068445485.1 and WP_068445488.1 and WP_068445490.1

13. Phosphoribosylaminoimidazole synthetase, EC 6.3.3.1
   ATP + 2-(Formamido)-N1-(5-phospho-D-ribosyl)acetamidine → ADP + 5-amino-1-(5-phospho-D-ribosyl)imidazole + H+ + Phosphate  (cytosol)
   Genes: WP_068445481.1

Genes: WP_082684179.1, WP_068446365.1, WP_068446362.1, WP_068444563.1, WP_068445481.1, WP_068445485.1, WP_068445488.1, WP_068445490.1

Subsystem: Nucleotides and nucleic acids